A KEGG organism pathway
Organism: Mycoplasmopsis meleagridis (Prokaryotes > Bacteria > Mycoplasmatota > Mycoplasmopsis)
Projected from a reference pathway through KEGG orthologs, so not all of it need apply to this organism.
Only part of this genome's gene assignments is listed here.

## Genes
* rpoA (NCTC10153_00160): DNA-directed RNA polymerase subunit alpha [K03040; EC 2.7.7.6]
* rpoB (NCTC10153_00400): DNA-directed RNA polymerase subunit beta [K03043; EC 2.7.7.6]
* rpoC (NCTC10153_00399): DNA-directed RNA polymerase subunit beta' [K03046; EC 2.7.7.6]

The pathway described above: RNA polymerase - Mycoplasmopsis meleagridis
KEGG pathway mmel03020
Class: Genetic Information Processing > Transcription
